Organism: Zea mays
Source: PlantRegMap
Method: promoter motif matches that lie in conserved elements or pass the FunTFBS conservation filter

Targets with a functional binding site (FunTFBS) (9):
AC214507.3_FG001, GRMZM2G013915, GRMZM2G108118, GRMZM2G172602, GRMZM2G175419, GRMZM2G323938, GRMZM2G361902, GRMZM5G821439, GRMZM5G829544

Targets with a motif in a conserved element (83):
AC155434.2_FG003, AC190701.3_FG001, AC194425.3_FG005, AC199911.5_FG001, AC205376.4_FG003, AC205709.3_FG001, AC207798.2_FG003, AC217376.3_FG001, AC225147.4_FG002, GRMZM2G000703, GRMZM2G003794, GRMZM2G008764, GRMZM2G009009, GRMZM2G010936, GRMZM2G012229, GRMZM2G014720, GRMZM2G019586, GRMZM2G024690, GRMZM2G025126, GRMZM2G026597, GRMZM2G034573, GRMZM2G035542, GRMZM2G038730, GRMZM2G039477, GRMZM2G041407,
GRMZM2G044128, GRMZM2G046418, GRMZM2G048470, GRMZM2G049681, GRMZM2G060349, GRMZM2G061900, GRMZM2G066234, GRMZM2G066388, GRMZM2G068943, GRMZM2G069251, GRMZM2G069606, GRMZM2G069976, GRMZM2G071996, GRMZM2G073581, GRMZM2G075333, GRMZM2G079389, GRMZM2G080168, GRMZM2G092182, GRMZM2G103721, GRMZM2G105025, GRMZM2G113257, GRMZM2G117361, GRMZM2G118693, GRMZM2G123440, GRMZM2G130379,
GRMZM2G137961, GRMZM2G156881, GRMZM2G160198, GRMZM2G166281, GRMZM2G167767, GRMZM2G176576, GRMZM2G179777, GRMZM2G180668, GRMZM2G315692, GRMZM2G329146, GRMZM2G332225, GRMZM2G354209, GRMZM2G368350, GRMZM2G369701, GRMZM2G375531, GRMZM2G380438, GRMZM2G399641, GRMZM2G411771, GRMZM2G414621, GRMZM2G414848, GRMZM2G418515, GRMZM2G420899, GRMZM2G435986, GRMZM2G452801, GRMZM2G701850,
GRMZM5G805540, GRMZM5G810312, GRMZM5G870067, GRMZM5G871457, GRMZM5G881649, GRMZM5G887243, GRMZM5G891944, GRMZM5G892787

Regulon: GRMZM2G100593 targets
Family: NAC
